Organism: Murinocardiopsis flavida. Proteins placed by automatic annotation (unreviewed entries).

Sub-pathway: (R)-pantoate from 3-methyl-2-oxobutanoate
Step 1 of 2: 3-methyl-2-oxobutanoate hydroxymethyltransferase (EC 2.1.2.11). Genes: panB (CLV63_12244, A0A2P8CZX2)
  (6R)-5,10-methylene-5,6,7,8-tetrahydrofolate + 3-methyl-2-oxobutanoate + H2O = 2-dehydropantoate + (6S)-5,6,7,8-tetrahydrofolate [RHEA:11824]
Step 2 of 2: 2-dehydropantoate 2-reductase (EC 1.1.1.169). Genes: CLV63_102222 (A0A2P8DSA0)
  (R)-pantoate + NADP(+) = 2-dehydropantoate + NADPH + H(+) [RHEA:16233]

Sub-pathway: beta-alanine from L-aspartate
Step 1 of 1: aspartate 1-decarboxylase (EC 4.1.1.11). Genes: panD (CLV63_12186, A0A2P8D176), panD (CLV63_106189, A0A2P8DLS7)
  L-aspartate + H(+) = beta-alanine + CO2 [RHEA:19497]

Sub-pathway: (R)-pantothenate from (R)-pantoate and beta-alanine
Step 1 of 1: pantoate--beta-alanine ligase (AMP-forming) (EC 6.3.2.1). Genes: panC (CLV63_12116, A0A2P8D0Z9)
  (R)-pantoate + beta-alanine + ATP = (R)-pantothenate + AMP + diphosphate + H(+) [RHEA:10912]

Pathway: (R)-pantothenate biosynthesis (cofactor biosynthesis) in Murinocardiopsis flavida.
